A KEGG organism pathway
Organism: Staphylococcus agnetis (Prokaryotes > Bacteria > Bacilli > Staphylococcus)
The steps and any description are KEGG's general ones. This genome's genes are matched to them by orthology.

Genes
- EP23_12150: undecaprenyl/decaprenyl-phosphate alpha-N-acetylglucosaminyl 1-phosphate transferase [K02851; EC 2.7.8.33, 2.7.8.35]

Name of this pathway: O-Antigen repeat unit biosynthesis - Staphylococcus agnetis
KEGG pathway sagq00542
Class: Metabolism > Glycan biosynthesis and metabolism

O-antigen is a repetitive glycan polymer synthesized as the most variable part in the lipopolysaccharide (LPS) biosynthesis (map00541). Structural diversity of O-antigen repeat units results from genetic diversity as summarized here for completely sequenced Escherichia coli genomes, many of which are for pathogenic strains.
